Pathway: Glycine, serine and threonine metabolism - Rhodococcus antarcticus
KEGG pathway rant00260
Organism: Rhodococcus antarcticus (Prokaryotes > Bacteria > Actinomycetota > Rhodococcus)
The steps and any description are KEGG's general ones. This genome's genes are matched to them by orthology.
Class: Metabolism > Amino acid metabolism

[Threonine biosynthesis, aspartate => homoserine => threonine (module M00018, complete in this genome)]
Step 1: L-Aspartate => 4-Phospho-L-aspartate. ATP + L-Aspartate <=> ADP + 4-Phospho-L-aspartate (R00480, EC 2.7.2.4). Catalysed by aspartate kinase: RHODO2019_15355.
Step 2: 4-Phospho-L-aspartate => L-Aspartate 4-semialdehyde. L-Aspartate 4-semialdehyde + Orthophosphate + NADP+ <=> 4-Phospho-L-aspartate + NADPH + H+ (R02291, EC 1.2.1.11). Catalysed by aspartate-semialdehyde dehydrogenase: RHODO2019_15350.
Step 3: L-Aspartate 4-semialdehyde <=> L-Homoserine. L-Homoserine + NAD+ <=> L-Aspartate 4-semialdehyde + NADH + H+ (R01773, EC 1.1.1.3). Catalysed by homoserine dehydrogenase: RHODO2019_03780. Alternatively: L-Homoserine + NADP+ <=> L-Aspartate 4-semialdehyde + NADPH + H+ (R01775, EC 1.1.1.3). Catalysed by homoserine dehydrogenase: RHODO2019_03780.
Step 4: L-Homoserine => O-Phospho-L-homoserine. ATP + L-Homoserine <=> ADP + O-Phospho-L-homoserine (R01771, EC 2.7.1.39). Catalysed by homoserine kinase: thrB (RHODO2019_03790).
Step 5: O-Phospho-L-homoserine => L-Threonine. O-Phospho-L-homoserine + H2O <=> L-Threonine + Orthophosphate (R01466, EC 4.2.3.1). Catalysed by threonine synthase: thrC (RHODO2019_03785).

[Serine biosynthesis, glycerate-3P => serine (module M00020, complete in this genome)]
Step 1: 3-Phospho-D-glycerate <=> 3-Phosphonooxypyruvate. 3-Phospho-D-glycerate + NAD+ <=> 3-Phosphonooxypyruvate + NADH + H+ (R01513, EC 1.1.1.95). Catalysed by D-3-phosphoglycerate dehydrogenase / 2-oxoglutarate reductase: serA (RHODO2019_04205).
Step 2: 3-Phosphonooxypyruvate <=> O-Phospho-L-serine. O-Phospho-L-serine + 2-Oxoglutarate <=> 3-Phosphonooxypyruvate + L-Glutamate (R04173, EC 2.6.1.52). Catalysed by phosphoserine aminotransferase: serC (RHODO2019_13950).
Step 3: O-Phospho-L-serine => L-Serine. O-Phospho-L-serine + H2O <=> L-Serine + Orthophosphate (R00582, EC 3.1.3.3). Catalysed by phosphoserine phosphatase: serB (RHODO2019_11825).

[Glycine cleavage system (module M00621, complete in this genome)]
Step 1: Glycine + Lipoylprotein <=> [Protein]-S8-aminomethyldihydrolipoyllysine + CO2 (R03425, EC 1.4.4.2). Catalysed by glycine cleavage system P protein (glycine dehydrogenase): gcvP (RHODO2019_08365).
Step 2: [Protein]-S8-aminomethyldihydrolipoyllysine + Tetrahydrofolate <=> Dihydrolipoylprotein + 5,10-Methylenetetrahydrofolate + Ammonia (R04125, EC 2.1.2.10). Catalysed by glycine cleavage system T protein (aminomethyltransferase): gcvT (RHODO2019_10180).
Step 3: Dihydrolipoylprotein => Lipoylprotein. Dihydrolipoylprotein + NAD+ <=> Lipoylprotein + NADH + H+ (R03815, EC 1.8.1.4). Catalysed by dihydrolipoyl dehydrogenase: lpdA (RHODO2019_10195).
Step 4: From the substrate of step 2: Glycine + Tetrahydrofolate => Ammonia + 5,10-Methylenetetrahydrofolate. Glycine + Tetrahydrofolate + NAD+ <=> 5,10-Methylenetetrahydrofolate + Ammonia + CO2 + NADH + H+ (R01221, EC 1.4.1.27). Catalysed by glycine cleavage system P protein (glycine dehydrogenase): gcvP; dihydrolipoyl dehydrogenase: lpdA; glycine cleavage system T protein (aminomethyltransferase): gcvT; glycine cleavage system H protein: gcvH (RHODO2019_08390).

[Cysteine biosynthesis, homocysteine + serine => cysteine (module M00338, complete in this genome)]
Step 1: L-Serine + L-Homocysteine => L-Cystathionine. L-Serine + L-Homocysteine <=> L-Cystathionine + H2O (R01290, EC 4.2.1.22). Catalysed by cystathionine beta-synthase: RHODO2019_12880.
Step 2: L-Cystathionine <=> L-Cysteine. L-Cystathionine + H2O <=> L-Cysteine + Ammonia + 2-Oxobutanoate (R01001, EC 4.4.1.1). Catalysed by cystathionine gamma-lyase: RHODO2019_04280.

[Further reactions]
N(gamma)-Acetyldiaminobutyrate => Ectoine. N(gamma)-Acetyldiaminobutyrate <=> H2O + Ectoine (R06979, EC 4.2.1.108). Catalysed by L-ectoine synthase: RHODO2019_00555.
Glycine <=> L-Serine. 5,10-Methylenetetrahydrofolate + Glycine + H2O <=> Tetrahydrofolate + L-Serine (R00945, EC 2.1.2.1). Catalysed by glycine hydroxymethyltransferase: RHODO2019_03820.
L-Serine => Pyruvate. L-Serine <=> Pyruvate + Ammonia (R00220, EC 4.3.1.19). Catalysed by threonine dehydratase: ilvA (RHODO2019_05775), ilvA (RHODO2019_12860).
Betaine aldehyde => Betaine. Betaine aldehyde + NAD+ + H2O <=> Betaine + NADH + 2 H+ (R02565, EC 1.2.1.8). Catalysed by betaine-aldehyde dehydrogenase: RHODO2019_08290.
Betaine aldehyde => Betaine. Betaine aldehyde + NADP+ + H2O <=> Betaine + NADPH + 2 H+ (R02566, EC 1.2.1.8). Catalysed by betaine-aldehyde dehydrogenase: RHODO2019_08290.
L-Threonine <=> Glycine. L-Threonine <=> Glycine + Acetaldehyde (R00751, EC 4.1.2.48). Catalysed by threonine aldolase: RHODO2019_16580.
Aminoacetone => Methylglyoxal. Aminoacetone + H2O + Oxygen <=> Methylglyoxal + Ammonia + Hydrogen peroxide (R02529, EC 1.4.3.21). Catalysed by primary-amine oxidase: RHODO2019_19000.
Glycine <=> L-Allothreonine. L-Allothreonine <=> Glycine + Acetaldehyde (R06171, EC 4.1.2.48). Catalysed by threonine aldolase: RHODO2019_16580.
L-Threonine => 2-Oxobutanoate. L-Threonine <=> 2-Oxobutanoate + Ammonia (R00996, EC 4.3.1.19). Catalysed by threonine dehydratase: ilvA.
L-Serine => L-Cysteine. L-Serine + Hydrogen sulfide <=> L-Cysteine + H2O (R00891, EC 4.2.1.22). Catalysed by cystathionine beta-synthase: RHODO2019_12880.
L-Serine => Phosphatidylserine. CDP-diacylglycerol + L-Serine <=> CMP + Phosphatidylserine (R01800, EC 2.7.8.8). Catalysed by CDP-diacylglycerol---serine O-phosphatidyltransferase: pssA (RHODO2019_14520).
L-Serine => L-Tryptophan. L-Serine + Indoleglycerol phosphate <=> L-Tryptophan + D-Glyceraldehyde 3-phosphate + H2O (R02722, EC 4.2.1.20). Catalysed by tryptophan synthase alpha chain: trpA (RHODO2019_09520); tryptophan synthase beta chain: trpB (RHODO2019_09525).
D-Glycerate => 2-Phospho-D-glycerate. D-Glycerate + ATP <=> 2-Phospho-D-glycerate + ADP (R08572, EC 2.7.1.165). Catalysed by glycerate 2-kinase: RHODO2019_13785.
2-Phospho-D-glycerate <=> 3-Phospho-D-glycerate (R01518, EC 5.4.2.11). Catalysed by 2,3-bisphosphoglycerate-dependent phosphoglycerate mutase: RHODO2019_01625.

[Modules complete in this genome]
Serine biosynthesis, glycerate-3P => serine (M00020)
Cysteine biosynthesis, homocysteine + serine => cysteine (M00338)
Threonine biosynthesis, aspartate => homoserine => threonine (M00018)
Glycine cleavage system (M00621)
